Gluconeogenesis in Ancylostoma caninum

Class: Carbohydrate biosynthesis. Proteins placed by automatic annotation (unreviewed entries).

Member: fructose-bisphosphatase (EC 3.1.3.11). Genes: ANCCAN_22834 (A0A368FGM0), ANCCAN_20935 (A0A368FMF9), ANCCAN_02763 (A0A368H321)
  beta-D-fructose 1,6-bisphosphate + H2O = beta-D-fructose 6-phosphate + phosphate [RHEA:11064]
Member: triose-phosphate isomerase (EC 5.3.1.1). Genes: ANCCAN_13671 (A0A368GBI9)
  D-glyceraldehyde 3-phosphate = dihydroxyacetone phosphate [RHEA:18585]
Other members. Genes: ANCCAN_15325 (A0A368G711)
